Organism: Pelagimonas varians. Proteins placed by automatic annotation (unreviewed entries).

Sub-pathway: betaine aldehyde from choline (cytochrome c reductase route)
Step 1 of 1: choline dehydrogenase (EC 1.1.99.1). Genes: betA (PEV8663_03535, A0A238KXJ8)
  choline + A = betaine aldehyde + AH2 [RHEA:17433]

Not placed at a step:
Other members. Genes: betI_2 (PEV8663_03538, A0A238KXC2)

Pathway: betaine biosynthesis via choline pathway (amine and polyamine biosynthesis) in Pelagimonas varians.
